3,4-dihydroxybenzoate biosynthesis in Burkholderia singularis

Class: Aromatic compound metabolism. Proteins placed by automatic annotation (unreviewed entries).

Sub-pathway: 3,4-dihydroxybenzoate from 3-dehydroquinate
Step 2 of 2: 3-dehydroshikimate dehydratase (EC 4.2.1.118). Genes: WS67_02775 (A0A103DV44)
  3-dehydroshikimate = 3,4-dihydroxybenzoate + H2O [RHEA:24848]
